CTP biosynthesis via salvage pathway in Bacillus solimangrovi

Class: Pyrimidine metabolism. Proteins placed by automatic annotation (unreviewed entries).

Sub-pathway: CTP from cytidine
Step 1 of 3: uridine/cytidine kinase (EC 2.7.1.48). Genes: udk (BFG57_05255, A0A1E5LBR9)
  uridine + ATP = UMP + ADP + H(+) [RHEA:16825]
  cytidine + ATP = CMP + ADP + H(+) [RHEA:24674]
